EMBL GEMs Segniliparus rugosus ATCC BAA 974: 4 hydroxyphenylacetate catabolism
Organism: Segniliparus rugosus ATCC BAA 974
6 reactions and 2 genes.
The model file names no subsystems; reactions are grouped by the subsystem or pathway that their identifiers have in BiGG, VMH, KEGG or MetaCyc, so a group may be only a fragment of its pathway.

reaction | equation | compartment | EC | gene rule | PMID
5 carboxymethyl 2 hydroxymuconate delta isomerase | 5-Carboxymethyl-2-hydroxymuconate → 5-Carboxy-2-oxohept-3-enedioate | cytosol | 5.3.3.10 | - | -
5 carboxy 2 oxohept 3 enedioate decarboxylation | H+ + 5-Carboxy-2-oxohept-3-enedioate → CO2 + 2-Hydroxyhepta-2-4-dienedioate | cytosol | - | WP_007470544.1 | -
2hh24dd hydratase | H2O + 2-Hydroxyhepta-2-4-dienedioate → 4-Hydroxy-2-ketopimelate | cytosol | - | - | -
4h2kpi Lyase | 4-Hydroxy-2-ketopimelate → Pyruvate + Succinic semialdehyde | cytosol | 4.1.2.52 | - | -
4 hydroxyphenylacetate 3 monooxygenase nadh | H+ + NADH + O2 + 4-Hydroxyphenylacetate → H2O + NAD+ + 3-4-Dihydroxyphenylacetate | cytosol | 1.14.14.9 | WP_007472030.1 | -
3 4 dihydroxyphenylacetate 2 3 dioxygenase | O2 + 3-4-Dihydroxyphenylacetate → H+ + 2-Hydroxy-5-carboxymethylmuconate-Semialdehyde | cytosol | 1.13.11.15 | - | -